MapMan bin: Protein modification > lipidation > glycophosphatidylinositol (GPI) anchor addition > GPI pre-assembly > phosphoethanolamine transferase-I (PIG-N)
Species: Utricularia gibba
Database: MapMan bin assignment (PLAZA 5.0)
Identifier: 18.3.4.1.6
Parent bin: Protein modification > lipidation > glycophosphatidylinositol (GPI) anchor addition > GPI pre-assembly

Genes assigned to this bin (2):
- unitig_21.g20502
- unitig_21.g20503
